L-cysteine biosynthesis in Tenacibaculum piscium

Class: Amino-acid biosynthesis. Proteins placed by automatic annotation (unreviewed entries).

Sub-pathway: L-cysteine from L-serine
Step 2 of 2: cysteine synthase (EC 2.5.1.47). Genes: cysM (TNO020_40151, A0A2H1YHE9)
  O-acetyl-L-serine + hydrogen sulfide = L-cysteine + acetate [RHEA:14829]
